Organism: Mycena indigotica. Proteins placed by automatic annotation (unreviewed entries).

Member: succinate-semialdehyde dehydrogenase (NAD(+)) (EC 1.2.1.24); succinate-semialdehyde dehydrogenase [NAD(P)(+)] (EC 1.2.1.16); succinate-semialdehyde dehydrogenase (NADP(+)) (EC 1.2.1.79). Genes: MIND_00942500 (A0A8H6SCM7)
  succinate semialdehyde + NAD(+) + H2O = succinate + NADH + 2 H(+) [RHEA:13217]
  succinate semialdehyde + NADP(+) + H2O = succinate + NADPH + 2 H(+) [RHEA:13213]

Pathway: 4-aminobutanoate degradation (amino-acid degradation) in Mycena indigotica.
